Organism: Candidatus Levybacteria bacterium, genome GCA_016432345.1 (Other_Bacteria); 2 of 14 orthologous groups of one pathway present.

- GlnS, Glutamyl-tRNA synthetase (COG0008; EC 6.1.1.17): HYV37_01880 (QQG41054.1, 412 aa)
- HemY, Protoporphyrinogen IX oxidase (COG1232; EC 1.3.3.4): HYV37_00890 (QQG40864.1, 408 aa)
Not found in this genome: HemA (COG0373), HemL (COG0001), HemB (COG0113), HemC (COG0181), HemD (COG1587), HemE (COG0407), HemF (COG0408), HemN (COG0635), FldA (COG0716), HemJ (COG1981), HemH (COG0276), CysG2 (COG1648)

Pathway or system: Heme biosynthesis.
